Organism: Rosa multiflora
Source: RmultifloraCyc enzyme list, placed on PMN pathways by enzyme name (computationally predicted pathway/genome database)

Reactions in order:
1. ammonium + L-glutamate + ATP => H+ + L-glutamine + ADP + phosphate (EC 6.3.1.2)
   enzyme: glutamine synthetase, encoded by RMU_SC0014162.1_G000003, RMU_SC0015729.1_G000003, RMU_SC0005567.1_G000001, RMU_SC0005646.1_G000003, RMU_SC0019011.1_G000005, RMU_SC0033462.1_G000001, RMU_SC0041925.1_G000001, RMU_CO8274529.1_G000001, RMU_SC0011919.1_G000005, RMU_SSC0000144.1_G000004, RMU_SC0005264.1_G000001, RMU_CO8447425.1_G000001
2. 2-oxoglutarate + L-glutamine + 2 reduced ferredoxin [iron-sulfur] cluster + 2 H+ => 2 L-glutamate + 2 oxidized ferredoxin [iron-sulfur] cluster (EC 1.4.7.1)
   enzyme: glutamate dehydrogenase (ferredoxin), encoded by RMU_SC0005339.1_G000009, RMU_SC0005339.1_G000011, RMU_SSC0000126.1_G000014

Genes (15): RMU_SC0014162.1_G000003, RMU_SC0015729.1_G000003, RMU_SC0005567.1_G000001, RMU_SC0005646.1_G000003, RMU_SC0019011.1_G000005, RMU_SC0033462.1_G000001, RMU_SC0041925.1_G000001, RMU_CO8274529.1_G000001, RMU_SC0011919.1_G000005, RMU_SSC0000144.1_G000004, RMU_SC0005264.1_G000001, RMU_CO8447425.1_G000001, RMU_SC0005339.1_G000009, RMU_SC0005339.1_G000011, RMU_SSC0000126.1_G000014

The pathway described above is: ammonia assimilation cycle II

Identifier: PWY-6964
Synonyms: GS/GOGAT pathway
Pathway class: Ammonia Assimilation
Part of: superpathway of ammonia assimilation (plants)
Evidence in the reference record: computational

Summary (from the reference record of this pathway):
The primary nitrogen assimilation routes in photosynthetic eukaryotes and prokaryotes are nitrogen fixation, nitrate assimilation, and ammonia assimilation. Ammonia is liberated by photorespiration, protein and amino acid metabolism, and the breakdown of nitrogen transport compounds. The rate of ammonia generation during photorespiration is about 10 times the rate of nitrate assimilation. The ammonia released from photorespiration is immediately re-assimilated via the ammonia assimilation cycle. The net result of this cycle is the conversion of one molecule of ammonia to one molecule of glutamate at the expense of one ATP molecule. The pathway includes two steps catalyzed by glutamine synthetase (GS) and glutamate synthase (also known as glutamine oxoglutarate aminotansferase or GOGAT), and thus is often referred to as the GS/GOGAT pathway. Two types of GOGAT are known in photosynthetic organisms - NADH-dependent, and ferredoxin-dependent. NADH-GOGAT is found in the nucleus of vascular plants, fungi, and diatoms (see ammonia assimilation cycle I). The ferredoxin-dependent enzyme is only found in Cyanobacteria and photosynthetic eukaryotes (this pathway). An NADPH-dependent version of GOGAT is found in non-photosynthetic bacteria and archaea (see ammonia assimilation cycle III).
